# Riboflavin metabolism - Micrococcus lylae
KEGG pathway mly00740
Organism: Micrococcus lylae (Prokaryotes > Bacteria > Actinomycetota > Micrococcus)
Genes are placed on KEGG's reference pathway by orthology. The organism may not use every step.
Class: Metabolism > Metabolism of cofactors and vitamins

Reactions:
  GTP => 2,5-Diamino-6-(5-phospho-D-ribosylamino)pyrimidin-4(3H)-one. GTP + 4 H2O <=> Formate + 2,5-Diamino-6-(5-phospho-D-ribosylamino)pyrimidin-4(3H)-one + 2 Orthophosphate (R00425, EC 3.5.4.25). Catalysed by 3,4-dihydroxy 2-butanone 4-phosphate synthase / GTP cyclohydrolase II: ribB (CJ228_003160).
  2,5-Diamino-6-(5-phospho-D-ribosylamino)pyrimidin-4(3H)-one => 5-Amino-6-(5'-phosphoribosylamino)uracil. 2,5-Diamino-6-(5-phospho-D-ribosylamino)pyrimidin-4(3H)-one + H2O <=> 5-Amino-6-(5'-phosphoribosylamino)uracil + Ammonia (R03459, EC 3.5.4.26). Catalysed by diaminohydroxyphosphoribosylaminopyrimidine deaminase / 5-amino-6-(5-phosphoribosylamino)uracil reductase: ribD (CJ228_003150).
  5-Amino-6-(5'-phosphoribosylamino)uracil => 5-Amino-6-(5'-phospho-D-ribitylamino)uracil. 5-Amino-6-(5'-phospho-D-ribitylamino)uracil + NADP+ <=> 5-Amino-6-(5'-phosphoribosylamino)uracil + NADPH + H+ (R03458, EC 1.1.1.193). Catalysed by diaminohydroxyphosphoribosylaminopyrimidine deaminase / 5-amino-6-(5-phosphoribosylamino)uracil reductase: ribD.
  D-Ribulose 5-phosphate => L-3,4-Dihydroxybutan-2-one 4-phosphate. D-Ribulose 5-phosphate <=> L-3,4-Dihydroxybutan-2-one 4-phosphate + Formate (R07281, EC 4.1.99.12). Catalysed by 3,4-dihydroxy 2-butanone 4-phosphate synthase / GTP cyclohydrolase II: ribB.
  6,7-Dimethyl-8-(D-ribityl)lumazine => Riboflavin. 2 6,7-Dimethyl-8-(D-ribityl)lumazine <=> Riboflavin + 5-Amino-6-(1-D-ribitylamino)uracil (R00066, EC 2.5.1.9). Catalysed by riboflavin synthase: CJ228_003155.
  Riboflavin => FMN. ATP + Riboflavin <=> ADP + FMN (R00549, EC 2.7.1.26). Catalysed by riboflavin kinase / FMN adenylyltransferase: CJ228_001305.
  FMN => FAD. ATP + FMN <=> Diphosphate + FAD (R00161, EC 2.7.7.2). Catalysed by riboflavin kinase / FMN adenylyltransferase: CJ228_001305.
  FMN => Reduced FMN. Reduced FMN + NADP+ <=> FMN + NADPH + H+ (R05706, EC 1.5.1.38). Catalysed by FMN reductase: CJ228_001500.

Compounds on the reference map, across all species:
FAD; GTP; FMN; D-Ribulose 5-phosphate; Dimethylallyl diphosphate; Riboflavin; Ribitol; Reduced riboflavin; 5-Amino-6-(5'-phosphoribosylamino)uracil; 2,5-Diamino-6-(5-phospho-D-ribosylamino)pyrimidin-4(3H)-one; FADH2; Prenol; Lumichrome; Reduced FMN; Dimethylbenzimidazole; 6,7-Dimethyl-8-(D-ribityl)lumazine; 5-Amino-6-(5'-phospho-D-ribitylamino)uracil; 5-Amino-6-(1-D-ribitylamino)uracil; 7-Hydroxy-6-methyl-8-ribityllumazine; L-3,4-Dihydroxybutan-2-one 4-phosphate; 2-Amino-5-formylamino-6-(5-phospho-D-ribosylamino)pyrimidin-4(3H)-one; 2,5-Diamino-6-(5-phospho-D-ribitylamino)pyrimidin-4(3H)-one; Dimethylallyl phosphate; Prenylated FMNH2

Related pathways:
  Pentose phosphate pathway; Pentose and glucuronate interconversions; Purine metabolism; Porphyrin metabolism; Terpenoid backbone biosynthesis
